MapMan bin: Protein modification > phosphorylation > atypical protein kinase (RIO)
Species: Zostera marina
Database: MapMan bin assignment (PLAZA 5.0)
Identifier: 18.4.21
Parent bin: Protein modification > phosphorylation

Genes assigned to this bin (4):
- Zosma03g20570
- Zosma03g20540
- Zosma03g20510
- Zosma13g00310
